Organism: Pseudofrankia asymbiotica. Proteins placed by automatic annotation (unreviewed entries).

Other members. Genes: BL253_25670 (A0A1V2I553)

Pathway: L-ascorbate biosynthesis (cofactor biosynthesis) in Pseudofrankia asymbiotica.
